DUMP biosynthesis in Thermus thermamylovorans

Class: Pyrimidine metabolism. Proteins placed by automatic annotation (unreviewed entries).

Sub-pathway: dUMP from dCTP (dUTP route)
Step 1 of 2: dCTP deaminase (EC 3.5.4.13). Genes: dcd (ETP66_09370, A0A4Q9AZX3)
  dCTP + H2O + H(+) = dUTP + NH4(+) [RHEA:22680]
